Tricarboxylic acid cycle in Polaromonas vacuolata

Class: Carbohydrate metabolism. Proteins placed by automatic annotation (unreviewed entries).

Sub-pathway: isocitrate from oxaloacetate
Step 1 of 2: citrate synthase (unknown stereospecificity) (EC 2.3.3.16); citrate (Si)-synthase (EC 2.3.3.1). Genes: gltA_2 (HC248_00950, A0A6H2H732)
  oxaloacetate + acetyl-CoA + H2O = citrate + CoA + H(+) [RHEA:16845]
Step 2 of 2: aconitate hydratase (EC 4.2.1.3). Genes: acnA (HC248_01018, A0A6H2H8C7)
  citrate = D-threo-isocitrate [RHEA:10336]
Step 2 of 2: aconitate hydratase (EC 4.2.1.3); 2-methylisocitrate dehydratase (EC 4.2.1.99). Genes: acnB (HC248_00962, A0A6H2H770)
  citrate = D-threo-isocitrate [RHEA:10336]
  (2S,3R)-3-hydroxybutane-1,2,3-tricarboxylate = 2-methyl-cis-aconitate + H2O [RHEA:17941]

Sub-pathway: succinate from succinyl-CoA (ligase route)
Step 1 of 1: succinate--CoA ligase (ADP-forming) (EC 6.2.1.5); succinate--CoA ligase (GDP-forming) (EC 6.2.1.4). Genes: sucC (HC248_03488, A0A6H2HE39), sucD (HC248_03487, A0A6H2HEA3)
  succinate + ATP + CoA = succinyl-CoA + ADP + phosphate [RHEA:17661]
  GTP + succinate + CoA = succinyl-CoA + GDP + phosphate [RHEA:22120]

Sub-pathway: fumarate from succinate (eukaryal route)
Step 1 of 1: succinate dehydrogenase (EC 1.3.5.1). Genes: sdhA (HC248_00953, A0A6H2H715)
  a quinone + succinate = fumarate + a quinol [RHEA:40523]

Sub-pathway: (S)-malate from fumarate
Step 1 of 1: fumarate hydratase (EC 4.2.1.2). Genes: fumC (HC248_02442, A0A6H2HCD2)
  (S)-malate = fumarate + H2O [RHEA:12460]

Not placed at a step:
Other members. Genes: sdhD (HC248_00954, A0A6H2H716)
